# Tex9
Organism: Mus musculus (translated from human by orthology)
Evidence: text mining, prediction, high-throughput screens or automatic expansion of pathway diagrams; not curated as such by hand
Identifier: Q9D845
Protein name: Testis-expressed protein 9

Text-mined or predicted regulation:
E2f4 (Transcription factor E2F4) regulates transcription of Tex9 [HTRIdb, PAZAR, DoRothEA confidence D; PMID 17531812]
Transcription factors without a cited paper, each regulates transcription of Tex9: Arid2, Hbp1, Irf9, Mef2c, Nfe2l1, Srf, Tbp, Tead2, Terf2, Zbtb33, Zfx, Zhx2, Znf639, Znf740 [ReMap, DoRothEA confidence D]; Cebpa, Egr1, Ets1, Gata3, Tp53 [PAZAR, DoRothEA confidence D]